Inorganic Ion Transport and Metabolism in Rubrimonas cliftonensis DSM 15345
Subsystem of EMBL GEMs Rubrimonas cliftonensis DSM 15345, a genome-scale metabolic model of Rubrimonas cliftonensis DSM 15345. It holds 43 reactions and 33 genes.
The model file names no subsystems; reactions are grouped by the subsystem or pathway that their identifiers have in BiGG, VMH, KEGG or MetaCyc, so a group may be only a fragment of its pathway.

- Arsenate + 2 Reduced glutathione → Arsenite + Oxidized glutathione + H2O in the cytosol. Arsenate reductase (EC 1.20.4.1), no gene assigned.
- Calcium [cytosol] + Sodium [periplasm] ⇌ Sodium [cytosol] + Calcium [periplasm]. Calcium / sodium antiporter (1:1), encoded by WP_093252396.1.
- H+ [cytosol] + 2 Chloride [periplasm] → 2 Chloride [cytosol] + H+ [periplasm]. Chloride transport out via proton antiport (2:1) (periplasm), encoded by WP_093250508.1.
- 4 Cu+ + 4 H+ + O2 → 4 Cu2+ + 2 H2O in the periplasm. Cuprous Oxidase (Cu+1) (EC 1.16.3), encoded by WP_093255246.1.
- ATP [cytosol] + Cu2+ [cytosol] + H2O [cytosol] → ADP [cytosol] + H+ [cytosol] + Phosphate [cytosol] + Cu2+ [periplasm]. Copper (Cu+2) ABC transporter (periplasm) (EC 3.6.3.4), encoded by WP_093249155.1 or WP_093255161.1.
- Reduced FMN + Isethionic acid + O2 → FMN + Glycolaldehyde + H+ + H2O + Sulfite in the cytosol. FMNH2-dependent monooxygenase (EC 1.14.14.5), no gene assigned.
- Reduced FMN + Methanesulfonate + O2 → Formaldehyde + FMN + H+ + H2O + Sulfite in the cytosol. FMNH2-dependent monooxygenase (methanesulfonate) (EC 1.14.14.5), no gene assigned.
- Ethanesulfonate + Reduced FMN + O2 → Acetaldehyde + FMN + H+ + H2O + Sulfite in the cytosol. FMNH2-dependent monooxygenase (ethanesulfonate), no gene assigned.
- Butanesulfonate + Reduced FMN + O2 → Butanal + FMN + H+ + H2O + Sulfite in the cytosol. FMNH2-dependent monooxygenase (butanesulfonate) (EC 1.14.14.5), no gene assigned.
- ATP [cytosol] + H2O [cytosol] + Fe-enterobactin [periplasm] → ADP [cytosol] + Fe-enterobactin [cytosol] + H+ [cytosol] + Phosphate [cytosol]. Fe-enterobactin transport via ABC system (periplasm) (EC 3.6.3.34), no gene assigned.
- Flavin adenine dinucleotide reduced + 2 Fe-enterobactin → 2 Enterochelin + Flavin adenine dinucleotide oxidized + 2 Fe2+ + 2 H+ in the cytosol. Fe-enterobactin reduction (Fe(III)-unloading), no gene assigned.
- Fe2+ [cytosol] + H+ [periplasm] → H+ [cytosol] + Fe2+ [periplasm]. Iron (Fe+2) transport out via proton antiport (periplasm), encoded by WP_093252738.1.
- ATP [cytosol] + H2O [cytosol] + Fe2+ [periplasm] → ADP [cytosol] + Fe2+ [cytosol] + H+ [cytosol] + Phosphate [cytosol]. Iron (II) transport via ABC system (periplasm), encoded by WP_093251250.1 or WP_093255060.1.
- 4 Fe2+ + 4 H+ + O2 → 4 Fe3+ + 2 H2O in the periplasm. Ferroxidase (EC 1.16.3.1), encoded by WP_093255246.1.
- ATP [cytosol] + H2O [cytosol] + Fe3+ [periplasm] → ADP [cytosol] + Fe3+ [cytosol] + H+ [cytosol] + Phosphate [cytosol]. Iron (III) transport via ABC system (periplasm to cytoplasm) (EC 3.6.3.30), encoded by WP_093250018.1 and WP_093251149.1 and WP_093255379.1.
- Enterochelin [periplasm] + H+ [periplasm] → H+ [cytosol] + Enterochelin [extracellular space]. Enterochelin transport (secretion periplasm), encoded by WP_093248010.1.
- Magnesium [periplasm] → Magnesium [cytosol]. Magnesium (+2) transport in via diffusion, encoded by WP_093250640.1.
- ATP [cytosol] + H2O [cytosol] + Magnesium [periplasm] → ADP [cytosol] + H+ [cytosol] + Magnesium [cytosol] + Phosphate [cytosol]. Magnesium (Mg+2) ABC transporter (ubtake, periplasm) (EC 3.6.3.2), encoded by WP_093248226.1 or WP_093251288.1.
- Mn2+ [cytosol] + H+ [periplasm] → H+ [cytosol] + Mn2+ [periplasm]. Manganese (Mn+2) transport out via proton antiport (periplasm), encoded by WP_093252738.1.
- ATP [cytosol] + H2O [cytosol] + Molybdate [periplasm] → ADP [cytosol] + H+ [cytosol] + Molybdate [cytosol] + Phosphate [cytosol]. Molybdate transport via ABC system (periplasm) (EC 3.6.3.29), encoded by WP_093256451.1 and WP_093256452.1 and WP_093256454.1.
- Sodium [cytosol] + H+ [periplasm] → H+ [cytosol] + Sodium [periplasm]. Sodium transport out via proton antiport (cytoplasm to periplasm), encoded by WP_093247918.1 or WP_093248480.1 or WP_093254895.1 or WP_093255804.1.
- Ammonium [periplasm] ⇌ Ammonium [cytosol]. Ammonia reversible transport (periplasm), spontaneous (no gene).
- O2 [periplasm] ⇌ O2 [cytosol]. O2 transport via diffusion (periplasm), spontaneous (no gene).
- ATP [cytosol] + H2O [cytosol] + Phosphate [periplasm] → ADP [cytosol] + H+ [cytosol] + 2 Phosphate [cytosol]. Phosphate transport via ABC system (uptake, periplasm) (EC 3.6.3.27), encoded by WP_093256048.1 and WP_093256049.1 and WP_093256051.1 and WP_093256065.1.
- ATP [cytosol] + H2O [cytosol] + Salmochelin-S4-Fe-III [periplasm] → ADP [cytosol] + H+ [cytosol] + Phosphate [cytosol] + Salmochelin-S4-Fe-III [cytosol]. Salmochelin S4 Fe III transport via ABC system periplasm, no gene assigned.
- Flavin adenine dinucleotide reduced + 2 Salmochelin-S4-Fe-III → Flavin adenine dinucleotide oxidized + 2 Fe2+ + 2 H+ + 2 Salmochelin-S4 in the cytosol. Salmochelin S4 Fe III reduction Fe III unloading, no gene assigned.
- H+ [periplasm] + Salmochelin-S4 [periplasm] → H+ [cytosol] + Salmochelin-S4 [extracellular space]. Salmochelin S4 transport secretion periplasm, no gene assigned.
- H+ [periplasm] + Sulfate [periplasm] → H+ [cytosol] + Sulfate [cytosol]. Sulfate transport in via proton symport (periplasm to cytoplasm), encoded by WP_093247666.1.
- ATP [cytosol] + H2O [cytosol] + Sulfate [periplasm] → ADP [cytosol] + H+ [cytosol] + Phosphate [cytosol] + Sulfate [cytosol]. Sulfate transport via ABC system (periplasm) (EC 3.6.3.25), encoded by WP_093256451.1 and WP_093256452.1 and WP_093256454.1.
- ATP [cytosol] + Cadmium [cytosol] + H2O [cytosol] → ADP [cytosol] + H+ [cytosol] + Phosphate [cytosol] + Cadmium [periplasm]. Cadmium (Cd+2) ABC transporter (periplasm) (EC 3.6.3.46), encoded by WP_093249155.1.
- Cadmium [periplasm] → Cadmium [cytosol]. Cadmium (+2) transport in via permease (no H+), no gene assigned.
- Cadmium [cytosol] + H+ [periplasm] → H+ [cytosol] + Cadmium [periplasm]. Cadmium (Cd+2) transport out via proton antiport (periplasm), encoded by WP_093252738.1.
- ATP [cytosol] + Co2+ [cytosol] + H2O [cytosol] → ADP [cytosol] + H+ [cytosol] + Phosphate [cytosol] + Co2+ [periplasm]. Cobalt (Co+2) ABC transporter (periplasm), encoded by WP_093249155.1.
- Co2+ [periplasm] → Co2+ [cytosol]. Cobalt transport in via permease (no H+), encoded by WP_093250640.1.
- Co2+ [cytosol] + H+ [periplasm] → H+ [cytosol] + Co2+ [periplasm]. Cobalt (Co+2) transport out via proton antiport (periplasm), encoded by WP_093252738.1.
- H+ [periplasm] + Potassium [periplasm] → H+ [cytosol] + Potassium [cytosol]. Potassium transport in via proton symport (periplasm), encoded by WP_093247639.1 or (WP_093247639.1 and WP_093251725.1).
- Potassium [cytosol] + H+ [periplasm] → H+ [cytosol] + Potassium [periplasm]. Potassium transport out via proton antiport (periplasm), encoded by WP_093247918.1 or WP_093254669.1 or WP_093255804.1.
- ATP [cytosol] + H2O [cytosol] + Nickel [cytosol] → ADP [cytosol] + H+ [cytosol] + Phosphate [cytosol] + Nickel [periplasm]. Nickle (Ni+2) ABC transporter (periplasm) (EC 3.6.3.24), encoded by WP_093249155.1.
- Nickel [periplasm] → Nickel [cytosol]. Nickel (+2) transport in via permease (no H+), encoded by WP_093250640.1.
- Nickel [cytosol] + H+ [periplasm] → H+ [cytosol] + Nickel [periplasm]. Nickle (Ni+2) transport out via proton antiport (periplasm), encoded by WP_093252738.1.
- ATP [cytosol] + H2O [cytosol] + Zinc [cytosol] → ADP [cytosol] + H+ [cytosol] + Phosphate [cytosol] + Zinc [periplasm]. Zinc (Zn+2) ABC transporter, efflux (periplasm) (EC 3.6.3.5), encoded by WP_093249155.1.
- ATP [cytosol] + H2O [cytosol] + Zinc [periplasm] → ADP [cytosol] + H+ [cytosol] + Phosphate [cytosol] + Zinc [cytosol]. Zinc (Zn+2) transport via ABC system (periplasm) (EC 3.6.3.5), encoded by WP_093247979.1 and WP_093247981.1 and WP_093247982.1.
- Zinc [cytosol] + H+ [periplasm] → H+ [cytosol] + Zinc [periplasm]. Zinc (Zn+2) transport out via proton antiport (periplasm), encoded by WP_093252738.1.